Biotin biosynthesis in Halosegnis sp. DT85

Genome GCF_029338355.1 (Euryarchaeota); 3 of 8 orthologous groups present.

- UbiE, Ubiquinone/menaquinone biosynthesis C-methylase UbiE/MenG (COG2226): P2T37_RS00540 (WP_276234784.1, 226 aa), P2T37_RS00625 (WP_276234801.1, 213 aa), P2T37_RS01330 (WP_276234936.1, 185 aa), P2T37_RS01625 (WP_276235001.1, 204 aa), P2T37_RS01695 (WP_276235014.1, 252 aa), P2T37_RS04460 (WP_276235571.1, 216 aa), P2T37_RS05180 (WP_276235723.1, 263 aa), P2T37_RS05780 (WP_276235848.1, 199 aa), P2T37_RS06255 (WP_276235939.1, 229 aa), P2T37_RS08460 (WP_276233470.1, 220 aa), P2T37_RS09960 (WP_276233773.1, 205 aa), P2T37_RS10305 (WP_276233844.1, 235 aa), P2T37_RS12995 (WP_276234387.1, 201 aa), P2T37_RS13550 (WP_276234491.1, 200 aa)
- CypX, Cytochrome P450 (COG2124; EC 1.14.14.46): P2T37_RS00900 (WP_276234855.1, 443 aa), P2T37_RS07540 (WP_276233301.1, 446 aa), P2T37_RS09270 (WP_276233631.1, 439 aa)
- BirA2, Biotin-protein ligase (COG0340; EC 6.3.4.15): P2T37_RS00750 (WP_276234827.1, 310 aa), P2T37_RS11940 (WP_276234173.1, 280 aa)
Not found in this genome: BioW (COG1424), BioF (COG0156), BioA (COG0161), BioD (COG0132), BioB (COG0502)
